1-deoxy-D-xylulose 5-phosphate biosynthesis in Acidaminococcus fermentans DSM 20731

Class: Metabolic intermediate biosynthesis. Proteins placed by automatic annotation (unreviewed entries).

Sub-pathway: 1-deoxy-D-xylulose 5-phosphate from D-glyceraldehyde 3-phosphate and pyruvate
Step 1 of 1: 1-deoxy-D-xylulose-5-phosphate synthase (EC 2.2.1.7). Genes: dxs (Acfer_0851, D2RJI7)
  D-glyceraldehyde 3-phosphate + pyruvate + H(+) = 1-deoxy-D-xylulose 5-phosphate + CO2 [RHEA:12605]

Not placed at a step:
Other members. Genes: Acfer_1570 (D2RLH5)
